FMN biosynthesis in Corynebacterium epidermidicanis

Class: Cofactor biosynthesis. Proteins placed by automatic annotation (unreviewed entries).

Sub-pathway: FMN from riboflavin (ATP route)
Step 1 of 1: riboflavin kinase (EC 2.7.1.26); FAD synthase (EC 2.7.7.2). Genes: ribF (CEPID_07585, A0A0G3GWY6)
  riboflavin + ATP = FMN + ADP + H(+) [RHEA:14357]
  FMN + ATP + H(+) = FAD + diphosphate [RHEA:17237]
